# RNA degradation - Rhodopirellula sp. P2
KEGG pathway rhoi03018
Organism: Rhodopirellula sp. P2 (Prokaryotes > Bacteria > Planctomycetota > Rhodopirellula)
Projected from a reference pathway through KEGG orthologs, so not all of it need apply to this organism.
Only part of this genome's gene assignments is listed here.
Class: Genetic Information Processing > Folding, sorting and degradation

The correct processing, quality control and turnover of cellular RNA molecules are critical to many aspects in the expression of genetic information. In eukaryotes, two major pathways of mRNA decay exist and both pathways are initiated by poly(A) shortening of the mRNA. In the 5' to 3' pathway, this is followed by decapping which then permits the 5' to 3' exonucleolytic degradation of transcripts. In the 3' to 5' pathway, the exosome, a large multisubunit complex, plays a key role. The exosome exists in archaeal cells, too. In bacteria, endoribonuclease E, a key enzyme involved in RNA decay and processing, organizes a protein complex called degradosome. RNase E or R interacts with the phosphate-dependent exoribonuclease polynucleotide phosphorylase, DEAD-box helicases, and additional factors in the RNA-degrading complex.

## Genes
ppk1 (PSR62_04705): (GenBank) polyphosphate kinase 1 [K00937; EC 2.7.4.1]
pnp (PSR62_12235): (GenBank) polyribonucleotide nucleotidyltransferase [K00962; EC 2.7.7.8]
eno (PSR62_24365): (GenBank) phosphopyruvate hydratase [K01689; EC 4.2.1.11]
rho (PSR62_06200): transcription termination factor Rho [K03628]
rho (PSR62_13910): transcription termination factor Rho [K03628]
PSR62_02650: RecQ family ATP-dependent DNA helicase [K03654; EC 5.6.2.4]
PSR62_04945: RecQ family ATP-dependent DNA helicase [K03654; EC 5.6.2.4]
PSR62_10650: RecQ family ATP-dependent DNA helicase [K03654; EC 5.6.2.4]
recQ (PSR62_11835): (GenBank) DNA helicase RecQ [K03654; EC 5.6.2.4]
PSR62_22875: RecQ family ATP-dependent DNA helicase [K03654; EC 5.6.2.4]
dnaK (PSR62_05475): molecular chaperone DnaK [K04043]
groL (PSR62_02300): (GenBank) chaperonin GroEL [K04077; EC 5.6.1.7]
groL (PSR62_05740): (GenBank) chaperonin GroEL [K04077; EC 5.6.1.7]
groL (PSR62_05750): (GenBank) chaperonin GroEL [K04077; EC 5.6.1.7]
PSR62_07285: DEAD/DEAH box helicase [K05592; EC 5.6.2.7]
PSR62_08950: DEAD/DEAH box helicase [K05592; EC 5.6.2.7]
PSR62_06510: Rne/Rng family ribonuclease [K08300; EC 3.1.26.12]
PSR62_25075: DEAD/DEAH box helicase [K11927; EC 5.6.2.7]
PSR62_06875: VacB/RNase II family 3'-5' exoribonuclease [K12573; EC 3.1.13.1]
rny (PSR62_08300): ribonucrease Y [K18682; EC 3.1.-.-]
